MapMan bin: Secondary metabolism > phenolics > flavonoid biosynthesis > anthocyanidins > anthocyanidin synthase
Species: Solanum lycopersicum
Database: MapMan bin assignment (PLAZA 5.0)
Identifier: 9.2.2.10.2
Parent bin: Secondary metabolism > phenolics > flavonoid biosynthesis > anthocyanidins

Genes assigned to this bin (1):
- Solyc08g080040.4
